# Taurine and hypotaurine metabolism - Spirosoma linguale
KEGG pathway sli00430
Organism: Spirosoma linguale (Prokaryotes > Bacteria > Bacteroidota > Spirosoma)
Genes are placed on KEGG's reference pathway by orthology. The organism may not use every step.
Class: Metabolism > Metabolism of other amino acids

Reactions
  Taurine => 5-L-Glutamyl-taurine. (5-L-Glutamyl)-peptide + Taurine <=> Peptide + 5-L-Glutamyl-taurine (R01687, EC 2.3.2.2). Catalysed by gamma-glutamyltranspeptidase / glutathione hydrolase: Slin_2683, Slin_3343, Slin_4652.
  L-Alanine <=> Pyruvate. L-Alanine + NAD+ + H2O <=> Pyruvate + Ammonia + NADH + H+ (R00396, EC 1.4.1.1). Catalysed by alanine dehydrogenase: Slin_2902, Slin_2994.
